L-kynurenine degradation in Cinclus mexicanus

Class: Amino-acid degradation. Proteins placed by automatic annotation (unreviewed entries).

Sub-pathway: kynurenate from L-kynurenine
Step 1 of 2: kynurenine--oxoglutarate transaminase (EC 2.6.1.7); cysteine-S-conjugate beta-lyase (EC 4.4.1.13); kynurenine--glyoxylate transaminase (EC 2.6.1.63). Genes: Kyat3 (CINMEX_R11209, A0A7L2K1I2)
  L-kynurenine + 2-oxoglutarate = kynurenate + L-glutamate + H2O [RHEA:65560]
  an S-substituted L-cysteine + H2O = a thiol + pyruvate + NH4(+) [RHEA:18121]
  L-kynurenine + glyoxylate = kynurenate + glycine + H2O [RHEA:65896]
  3-hydroxy-L-kynurenine + glyoxylate = xanthurenate + glycine + H2O [RHEA:65900]
